A KEGG organism pathway
Organism: Gorilla gorilla gorilla (western lowland gorilla) (Eukaryotes > Animals > Mammals > Primates)
Genes are placed on KEGG's reference pathway by orthology. The organism may not use every step.

Interactions and regulation (reference wiring, genes placed by orthology)
- beta-D-Fructose 2,6-bisphosphate activates PFKL/PFKM/PFKP.
- beta-D-Fructose 2,6-bisphosphate inhibits FBP2/FBP1.
- HNF4A induces expression of G6PC3/G6PC2/G6PC1 and PCK1.
- LEP activates LEPR.
- MAP3K7 activates PRKAA2 group (PRKAA2, PRKAA1, PRKAB1, PRKAB2, PRKAG3, PRKAG1, PRKAG2) by phosphorylation.
- PRKAA2 group inhibits ELAVL1.
- PRKAA2 group activates PFKFB1 group (PFKFB1, PFKFB2, PFKFB3, PFKFB4), EEF2K, PPARGC1A, MLYCD and the complex of TSC1 + TSC2 by phosphorylation.
- PRKAA2 group inhibits SLC39A1, GYS1/GYS2, LIPE, HMGCR, ACACB, ACACA, MTOR/RPTOR/AKT1S1, TBC1D1 and CFTR by phosphorylation.
- PRKAA2 group indirectly activates CD36.
- PRKAA2 group indirectly inhibits SREBF1.
- SLC39A1 induces expression of PCK1 and PPARGC1A.
- EEF2K inhibits EEF2.
- ELAVL1 activates CCND1 and CCNA2/CCNA1.
- PPARGC1A changes state to PPARGC1A.
- PPARGC1A induces expression of SLC2A4.
- TBC1D1 inhibits RAB2A group (RAB2A, RAB8A, RAB10, RAB11B, RAB14).
- RAB2A group activates SLC2A4.
- SREBF1 induces expression of FASN, ACACA and SCD/SCD5.
- The complex of TSC1 + TSC2 inhibits RHEB.
- RHEB activates MTOR/RPTOR/AKT1S1.
- MTOR/RPTOR/AKT1S1 activates RPS6KB2/RPS6KB1 and PPARG.
- MTOR/RPTOR/AKT1S1 inhibits EIF4EBP1 and ULK1.
- CREB1 group (CREB1, CREB3L2, CREB3, CREB3L1, CREB3L4, CREB5) binds SLC39A1.
- ADIPOQ activates ADIPOR2/ADIPOR1.
- ADIPOR2/ADIPOR1 indirectly activates Calcium cation.
- Calcium cation activates CAMKK2.
- CAMKK2 activates PRKAA2 group by phosphorylation.
- ADRA1A indirectly activates PRKAA2 group.
- The complex of STRADA/STRADB + CAB39/CAB39L + STK11 activates PRKAA2 group by phosphorylation.
- NAD+ activates SIRT1.
- FOXO1/FOXO3 changes state to FOXO1/FOXO3.
- CIDEA inhibits PRKAA2 group.
- Malonyl-CoA inhibits CPT1A/CPT1B/CPT1C.
- IGF1 activates IGF1R.
- IGF1R activates IRS1/IRS2/IRS4.
- IRS1/IRS2/IRS4 activates PIK3CA group (PIK3CA, PIK3CD, PIK3CB, PIK3R1, PIK3R2, PIK3R3).
- PIK3CA group activates Phosphatidylinositol-3,4,5-trisphosphate.
- Phosphatidylinositol-3,4,5-trisphosphate activates PDPK1/101147811 [PDPK1].
- PDPK1/101147811 [PDPK1] activates AKT2/AKT3 by phosphorylation.
- AKT2/AKT3 inhibits the complex of TSC1 + TSC2.
- INS activates INSR.
- INSR activates IRS1/IRS2/IRS4.

Genes
- MAP3K7 (101144707): mitogen-activated protein kinase kinase kinase 7 isoform X2 [K04427; EC 2.7.11.25]
- STK11 (101145563): serine/threonine-protein kinase STK11 isoform X2 [K07298; EC 2.7.11.1]
- CAB39 (101148020): calcium-binding protein 39 [K08272]
- CAB39L (101141354): calcium-binding protein 39-like [K08272]
- STRADA (101148661): STE20-related kinase adapter protein alpha isoform X1 [K08271]
- STRADB (101140589): STE20-related kinase adapter protein beta [K17532]
- LEP (101130896): leptin isoform X1 [K05424]
- LEPR (101141324): leptin receptor isoform X1 [K05062]
- CAMKK2 (101147428): calcium/calmodulin-dependent protein kinase kinase 2 isoform X1 [K07359; EC 2.7.11.17]
- ADRA1A (101132819): alpha-1A adrenergic receptor isoform X1 [K04135]
- ADIPOQ (101141366): adiponectin isoform X2 [K07296]
- ADIPOR2 (101154515): adiponectin receptor protein 2 [K07297]
- ADIPOR1 (101139623): adiponectin receptor protein 1 [K07297]
- PRKAA2 (101137882): 5'-AMP-activated protein kinase catalytic subunit alpha-2 [K07198; EC 2.7.11.31]
- PRKAA1 (101152987): 5'-AMP-activated protein kinase catalytic subunit alpha-1 isoform X2 [K07198; EC 2.7.11.31]
- PRKAB1 (101126241): 5'-AMP-activated protein kinase subunit beta-1 [K07199]
- PRKAB2 (101151966): 5'-AMP-activated protein kinase subunit beta-2 [K07199]
- PRKAG3 (101132134): 5'-AMP-activated protein kinase subunit gamma-3 [K07200]
- PRKAG1 (101143913): 5'-AMP-activated protein kinase subunit gamma-1 isoform X2 [K07200]
- PRKAG2 (101130530): 5'-AMP-activated protein kinase subunit gamma-2 isoform X1 [K07200]
- PFKFB1 (101140929): 6-phosphofructo-2-kinase/fructose-2, 6-bisphosphatase 1 isoform X1 [K19028; EC 2.7.1.105, 3.1.3.46]
- PFKFB2 (101134985): 6-phosphofructo-2-kinase/fructose-2, 6-bisphosphatase 2 isoform X1 [K19029; EC 2.7.1.105, 3.1.3.46]
- PFKFB3 (101126566): 6-phosphofructo-2-kinase/fructose-2, 6-bisphosphatase 3 isoform X2 [K01103; EC 2.7.1.105, 3.1.3.46]
- PFKFB4 (101149226): 6-phosphofructo-2-kinase/fructose-2, 6-bisphosphatase 4 isoform X2 [K19030; EC 2.7.1.105, 3.1.3.46]
- FBP2 (101131264): fructose-1,6-bisphosphatase isozyme 2 [K03841; EC 3.1.3.11]
- FBP1 (101138625): fructose-1,6-bisphosphatase 1 [K03841; EC 3.1.3.11]
- PFKL (101131129): ATP-dependent 6-phosphofructokinase, liver type [K00850; EC 2.7.1.11]
- PFKM (101131633): ATP-dependent 6-phosphofructokinase, muscle type isoform X4 [K00850; EC 2.7.1.11]
- PFKP (101142912): ATP-dependent 6-phosphofructokinase, platelet type isoform X1 [K00850; EC 2.7.1.11]
- HNF4A (101152287): hepatocyte nuclear factor 4-alpha isoform X2 [K07292]
- G6PC3 (101128335): glucose-6-phosphatase 3 isoform X1 [K01084; EC 3.1.3.9]
- G6PC2 (101125519): glucose-6-phosphatase 2 isoform X2 [K01084; EC 3.1.3.9]
- G6PC1 (101141013): glucose-6-phosphatase isoform X1 [K01084; EC 3.1.3.9]
- PCK1 (101124608): phosphoenolpyruvate carboxykinase, cytosolic [GTP] isoform X2 [K01596; EC 4.1.1.32]
- SLC39A1 (101149666): CREB-regulated transcription coactivator 2 isoform X2 [K16333]
- CREB1 (101144410): cyclic AMP-responsive element-binding protein 1 isoform X4 [K05870]
- CREB3L2 (101128609): cyclic AMP-responsive element-binding protein 3-like protein 2 isoform X1 [K09048]
- CREB3 (101144135): cyclic AMP-responsive element-binding protein 3 [K09048]
- CREB3L1 (101144628): cyclic AMP-responsive element-binding protein 3-like protein 1 [K09048]
- CREB3L4 (101152081): cyclic AMP-responsive element-binding protein 3-like protein 4 isoform X1 [K09048]
- CREB5 (101153965): cyclic AMP-responsive element-binding protein 5 isoform X1 [K09047]
- PPARGC1A (101133629): peroxisome proliferator-activated receptor gamma coactivator 1-alpha isoform X2 [K07202]
- ELAVL1 (101126286): ELAV-like protein 1 [K13088]
- CCND1 (101130447): G1/S-specific cyclin-D1 [K04503]
- CCNA2 (101130228): cyclin-A2 [K06627]
- CCNA1 (101136457): cyclin-A1 isoform X1 [K06627]
- EEF2K (101135987): eukaryotic elongation factor 2 kinase [K08292; EC 2.7.11.20]
- EEF2 (101125447): elongation factor 2 [K03234]
- FOXO1 (101151399): forkhead box protein O1 isoform X1 [K07201]
- FOXO3 (101153605): forkhead box protein O3 [K09408]
- SIRT1 (101147879): NAD-dependent protein deacetylase sirtuin-1 isoform X1 [K11411; EC 2.3.1.286]
- SLC2A4 (101147700): solute carrier family 2, facilitated glucose transporter member 4 [K07191]
- GYS1 (101132203): glycogen [starch] synthase, muscle isoform X1 [K00693; EC 2.4.1.11]
- GYS2 (101131537): glycogen [starch] synthase, liver isoform X1 [K00693; EC 2.4.1.11]
- LIPE (101145804): hormone-sensitive lipase isoform X1 [K07188; EC 3.1.1.79]
- HMGCR (101136625): 3-hydroxy-3-methylglutaryl-Coenzyme [K00021; EC 1.1.1.34]
- SREBF1 (101154562): sterol regulatory element-binding protein 1 isoform X1 [K07197]
- FASN (101151060): fatty acid synthase [K00665; EC 2.3.1.85]
- ACACA (101137945): acetyl-CoA carboxylase 1 isoform X1 [K11262; EC 6.4.1.2, 6.3.4.14, 2.1.3.15]
- SCD (101138141): acyl-CoA desaturase [K00507; EC 1.14.19.1]
- SCD5 (101145053): stearoyl-CoA desaturase 5 isoform X2 [K00507; EC 1.14.19.1]
- ACACB (101135848): acetyl-CoA carboxylase 2 isoform X1 [K01946; EC 6.4.1.2, 6.3.4.14, 2.1.3.15]
- MLYCD (101136977): malonyl-CoA decarboxylase, mitochondrial [K01578; EC 4.1.1.9]
- CPT1A (101128037): carnitine O-palmitoyltransferase 1, liver isoform isoform X1 [K08765; EC 2.3.1.21]
- CPT1B (101141306): carnitine O-palmitoyltransferase 1, muscle isoform [K19523; EC 2.3.1.21]
- CPT1C (101147238): carnitine O-palmitoyltransferase 1, brain isoform isoform X1 [K19524; EC 2.3.1.21]
- CIDEA (101133876): cell death activator CIDE-A isoform X1 [K25893]
- PPP2CB (101125226): serine/threonine-protein phosphatase 2A catalytic subunit beta isoform [K04382; EC 3.1.3.16]
- PPP2CA (101152519): serine/threonine-protein phosphatase 2A catalytic subunit alpha isoform [K04382; EC 3.1.3.16]
- PPP2R1A (101142397): serine/threonine-protein phosphatase 2A 65 kDa regulatory subunit [K03456]
- PPP2R1B (101145146): serine/threonine-protein phosphatase 2A 65 kDa regulatory subunit [K03456]
- PPP2R2C (101140471): protein phosphatase 2, regulatory subunit B, gamma isoform X2 [K04354]
- PPP2R2B (101135043): serine/threonine-protein phosphatase 2A 55 kDa regulatory subunit [K04354]
- PPP2R2A (101129571): serine/threonine-protein phosphatase 2A 55 kDa regulatory subunit [K04354]
- PPP2R2D (101132841): LOW QUALITY PROTEIN: serine/threonine-protein phosphatase 2A 55 kDa regulatory subunit [K04354]
- PPP2R3C (101127833): serine/threonine-protein phosphatase 2A regulatory subunit B'' subunit gamma isoform X1 [K11583]
- 101147502: serine/threonine-protein phosphatase 2A regulatory subunit B'' subunit beta [K11583]
- PPP2R3A (101134784): serine/threonine-protein phosphatase 2A regulatory subunit B'' subunit alpha isoform X1 [K11583]
- 115930163: serine/threonine-protein phosphatase 2A regulatory subunit B'' subunit beta-like [K11583]
- 115933053: uncharacterized protein LOC115933053 [K11583]
- 115932828: LOW QUALITY PROTEIN: serine/threonine-protein phosphatase 2A regulatory subunit B'' subunit beta-like [K11583]
- PPP2R5C (101127596): serine/threonine-protein phosphatase 2A 56 kDa regulatory subunit gamma isoform isoform X7 [K11584]
- PPP2R5B (101131887): serine/threonine-protein phosphatase 2A 56 kDa regulatory subunit beta isoform [K11584]
- PPP2R5D (101134228): serine/threonine-protein phosphatase 2A 56 kDa regulatory subunit delta isoform [K11584]
- PPP2R5A (101143530): serine/threonine-protein phosphatase 2A 56 kDa regulatory subunit alpha isoform isoform X1 [K11584]
- 101140159: LOW QUALITY PROTEIN: serine/threonine-protein phosphatase 2A 56 kDa regulatory subunit epsilon isoform-like [K11584]
- TBC1D1 (101131914): TBC1 domain family member 1 isoform X4 [K18341]
- RAB2A (101137989): ras-related protein Rab-2A isoform X1 [K07877]
- RAB8A (101128473): ras-related protein Rab-8A [K07901]
- RAB10 (101124896): ras-related protein Rab-10 [K07903]
- RAB11B (101133992): ras-related protein Rab-11B [K07905]
- RAB14 (101127537): ras-related protein Rab-14 [K07881]
- CFTR (101132066): cystic fibrosis transmembrane conductance regulator [K05031; EC 5.6.1.6]
- CD36 (101124855): platelet glycoprotein 4 [K06259]
- IGF1 (101154397): insulin-like growth factor I isoform X4 [K05459]
- IGF1R (101154546): insulin-like growth factor 1 receptor isoform X1 [K05087; EC 2.7.10.1]
- INS (101132604): insulin isoform X1 [K04526]
- INSR (101144696): insulin receptor isoform X1 [K04527; EC 2.7.10.1]
- IRS1 (101132740): insulin receptor substrate 1 [K16172]
- IRS2 (101127585): insulin receptor substrate 2 [K07187]
- IRS4 (109024862): insulin receptor substrate 4 isoform X1 [K17446]
- PIK3CA (101143811): phosphatidylinositol 4,5-bisphosphate 3-kinase catalytic subunit alpha isoform [K00922; EC 2.7.1.153]
- PIK3CD (101146434): phosphatidylinositol 4,5-bisphosphate 3-kinase catalytic subunit delta isoform isoform X1 [K00922; EC 2.7.1.153]
- PIK3CB (101152123): phosphatidylinositol 4,5-bisphosphate 3-kinase catalytic subunit beta isoform [K00922; EC 2.7.1.153]
- PIK3R1 (101130978): phosphatidylinositol 3-kinase regulatory subunit alpha isoform X2 [K02649]
- PIK3R2 (101135298): phosphatidylinositol 3-kinase regulatory subunit beta [K02649]
- PIK3R3 (101129336): phosphatidylinositol 3-kinase regulatory subunit gamma isoform X1 [K02649]
- PDPK1 (101147096): 3-phosphoinositide-dependent protein kinase 1 isoform X1 [K06276; EC 2.7.11.1]
- 101147811: LOW QUALITY PROTEIN: putative 3-phosphoinositide-dependent protein kinase 2 [K06276; EC 2.7.11.1]
- AKT2 (101137723): RAC-beta serine/threonine-protein kinase isoform X1 [K04456; EC 2.7.11.1]
- AKT3 (101138019): RAC-gamma serine/threonine-protein kinase [K04456; EC 2.7.11.1]
- TSC2 (101137934): tuberin isoform X1 [K07207]
- TSC1 (101137273): hamartin isoform X2 [K07206]
- RHEB (101125222): GTP-binding protein Rheb [K07208]
- MTOR (101138990): serine/threonine-protein kinase mTOR [K07203; EC 2.7.11.1]
- RPTOR (101137206): regulatory-associated protein of mTOR [K07204]
- AKT1S1 (101151809): proline-rich AKT1 substrate 1 isoform X1 [K16184]
- RPS6KB2 (101134525): ribosomal protein S6 kinase beta-2 [K04688; EC 2.7.11.1]
- RPS6KB1 (101126746): ribosomal protein S6 kinase beta-1 isoform X1 [K04688; EC 2.7.11.1]
- EIF4EBP1 (101145454): eukaryotic translation initiation factor 4E-binding protein 1 [K07205]
- PPARG (101134077): peroxisome proliferator-activated receptor gamma isoform X1 [K08530]
- ULK1 (101149691): serine/threonine-protein kinase ULK1 isoform X1 [K21357; EC 2.7.11.1]

Compounds on the reference map, across all species
NAD+; ADP; AMP; Pyruvate; Acetyl-CoA; D-Glucose; Acyl-CoA; Calcium cation; Malonyl-CoA; D-Fructose 6-phosphate; Fatty acid; D-Fructose 1,6-bisphosphate; Quercetin; beta-D-Fructose 2,6-bisphosphate; alpha-D-Glucose 6-phosphate; Cl-; Berberine; beta-D-Glucose 6-phosphate; 1-(5'-Phosphoribosyl)-5-amino-4-imidazolecarboxamide; Phosphatidylinositol-3,4,5-trisphosphate; Metformin; Epigallocatechin gallate

Name of this pathway: AMPK signaling pathway - Gorilla gorilla gorilla (western lowland gorilla)
KEGG pathway ggo04152
Class: Environmental Information Processing > Signal transduction

AMP-activated protein kinase (AMPK) is a serine threonine kinase that is highly conserved through evolution. AMPK system acts as a sensor of cellular energy status. It is activated by increases in the cellular AMP:ATP ratio caused by metabolic stresses that either interfere with ATP production (eg, deprivation for glucose or oxygen) or that accelerate ATP consumption (eg, muscle contraction). Several upstream kinases, including liver kinase B1 (LKB1), calcium/calmodulin kinase kinase-beta (CaMKK beta), and TGF-beta-activated kinase-1 (TAK-1), can activate AMPK by phosphorylating a threonine residue on its catalytic alpha-subunit. Once activated, AMPK leads to a concomitant inhibition of energy-consuming biosynthetic pathways, such as protein, fatty acid and glycogen synthesis, and activation of ATP-producing catabolic pathways, such as fatty acid oxidation and glycolysis.

Related pathways
- Glycolysis / Gluconeogenesis; Fatty acid biosynthesis; Starch and sucrose metabolism; Biosynthesis of unsaturated fatty acids; Cell cycle; Autophagy - animal; mTOR signaling pathway; PI3K-Akt signaling pathway; Insulin signaling pathway; Adipocytokine signaling pathway
